Organism: Zea mays
Source: MapMan bin assignment (PLAZA 5.0)

Triacylglycerol lipase activities (14):
LOC100282622, LOC103636624, LOC100273980, LOC100382466, LOC103629314, LOC109942402, LOC100277743, LOC100193405, LOC100191177, LOC103651036, LOC100217066, Zm00001eb087040, LOC100191674, LOC100191333

Phospholipase activities (70):
LOC100191842, LOC100193806, LOC100216911, LOC100272416, LOC100272617, LOC100272901, LOC100273423, LOC100273985, LOC100279482, LOC100279815, LOC100280012, LOC100280155, LOC100280265, LOC100281723, LOC100281800, LOC100281846, LOC100282949, LOC100284065, LOC100284361, LOC100284535, LOC100284823, LOC100284875, LOC100285723, LOC100286304, LOC100304295,
LOC100381486, LOC100382019, LOC100382214, LOC100383317, LOC100384160, LOC100384312, LOC100384455, LOC100384643, LOC100501678, LOC103626049, LOC103629515, LOC103630082, LOC103630236, LOC103630917, LOC103635130, LOC103635734, LOC103635924, LOC103636398, LOC103643154, LOC103643155, LOC103643703, LOC103644330, LOC103647321, LOC103647433, LOC103647493,
LOC103647629, LOC103647715, LOC103650493, LOC103651272, LOC103651423, LOC103651424, LOC103653099, LOC107303346, LOC109944627, LOC109944628, LOC109945619, LOC118473389, LOC542702, Zm00001eb054510, Zm00001eb115160, Zm00001eb196570, Zm00001eb216590, Zm00001eb266660, Zm00001eb299880, Zm00001eb408870

Fatty acid (42):
- LOC100192501 (acetyl-CoA C-acyltransferase-like protein)
- LOC118476621 (enoyl-CoA delta isomerase 2, peroxisomal-like)
- LOC100272552 (uncharacterized LOC100272552)
- LOC103652794 (acyl-coenzyme A oxidase 2, peroxisomal)
- LOC103627511 (acyl-acyl carrier protein thioesterase ATL4, chloroplastic)
- Zm00001eb237380
- LOC100281695 (uncharacterized LOC100281695)
- Zm00001eb016980
- LOC100304277 (Aconitate hydratase 1)
- LOC100216599 (aconitase1)
- LOC100281040 (aconitase 2)
- LOC103633249 (isocitrate lyase)
- LOC100285527 (carnitine racemase like protein)
- LOC100304315 (aconitase3)
- LOC100502341 (Acyl-acyl carrier protein thioesterase ATL3 chloroplastic)
- LOC100194355 (uncharacterized LOC100194355)
- LOC100281538 (AMP-binding protein)
- LOC100284027 (carnitine racemase/ catalytic)
- LOC100274263 (uncharacterized LOC100274263)
- LOC100275174 (uncharacterized LOC100275174)
- LOC103630229 (peroxisomal fatty acid beta-oxidation multifunctional protein MFP2)
- LOC542252 (malate synthase 1)
- LOC103646099 (acyl-acyl carrier protein thioesterase ATL4, chloroplastic)
- Zm00001eb321160
- LOC103632730 (putative aconitate hydratase, cytoplasmic)
- LOC100285945 (glyoxysomal fatty acid beta-oxidation multifunctional protein MFP-a)
- LOC103648667 (acyl-coenzyme A oxidase 2, peroxisomal-like)
- LOC100281089 (uncharacterized LOC100281089)
- Zm00001eb249640
- LOC100283936 (uncharacterized LOC100283936)
- LOC103647708 (putative aconitate hydratase, cytoplasmic)
- LOC100191849 (putative AMP-dependent synthetase and ligase superfamily protein)
- LOC100192936 (delta3,5-delta2,4-dienoyl-CoA isomerase)
- LOC100282107 (glutaryl-CoA dehydrogenase)
- LOC100285661 (acyl-coenzyme A oxidase 2)
- LOC100282134 (malate dehydrogenase, glyoxysomal)
- LOC103646899 (putative aconitate hydratase, cytoplasmic)
- LOC100193491 (uncharacterized LOC100193491)
- LOC103654691 (peroxisomal fatty acid beta-oxidation multifunctional protein)
- LOC100502333 (uncharacterized LOC100502333)
- LOC100193233 (acetyl-CoA C-acyltransferase-like protein pseudogene)
- LOC103655866 (acyl-coenzyme A oxidase 2, peroxisomal-like)

Glycerol (7):
- LOC100191807 (glycerol-3-phosphate dehydrogenase)
- LOC100191950 (Glycerol-3-phosphate dehydrogenase SDP6 mitochondrial)
- LOC100193522 (uncharacterized LOC100193522)
- LOC100217236 ((DL)-glycerol-3-phosphatase 2)
- LOC100273065 (glycerol-3-phosphate dehydrogenase)
- LOC100273469 (Glycerol-3-phosphate dehydrogenase [NAD(+)] GPDHC1 cytosolic)
- LOC100283340 (uncharacterized LOC100283340)

Sphingolipid (13):
LOC100273078, LOC100273412, LOC100279713, LOC100279895, LOC100281847, LOC100284895, LOC100383275, LOC100383283, LOC103647301, LOC103649598, LOC103652830, Zm00001eb135180, Zm00001eb367080

MapMan bin: Lipid metabolism > lipid degradation
Identifier: 5.7
Parent bin: Lipid metabolism
Child terms with annotated genes: Lipid metabolism > lipid degradation > triacylglycerol lipase activities (14); Lipid metabolism > lipid degradation > phospholipase activities (70); Lipid metabolism > lipid degradation > fatty acid degradation (42); Lipid metabolism > lipid degradation > glycerol metabolism (7); Lipid metabolism > lipid degradation > sphingolipid degradation (13)
